Organism: Bacillus oleivorans. Proteins placed by automatic annotation (unreviewed entries).

Sub-pathway: protein N(6)-(lipoyl)lysine from lipoate
Step 1 of 2: lipoate--protein ligase (EC 6.3.1.20). Genes: SAMN05877753_103415 (A0A285CR70)
  L-lysyl-[lipoyl-carrier protein] + (R)-lipoate + ATP = N(6)-[(R)-lipoyl]-L-lysyl-[lipoyl-carrier protein] + AMP + diphosphate + H(+) [RHEA:49288]

Pathway: protein lipoylation via exogenous pathway (protein modification) in Bacillus oleivorans.
